EMBL GEMs Desulfovibrio hydrothermalis AM13 DSM 14728: Methionine Metabolism
Organism: Desulfovibrio hydrothermalis AM13 DSM 14728
17 reactions and 11 genes.
The model file names no subsystems; reactions are grouped by the subsystem or pathway that their identifiers have in BiGG, VMH, KEGG or MetaCyc, so a group may be only a fragment of its pathway.

reaction | equation | compartment | EC | gene rule | PMID
HSERTA: Homoserine O trans acetylase | Acetyl-CoA + L-Homoserine <-> CoA + O Acetyl L homoserine | cytosol | 2.3.1.31 | WP_015337013.1 | -
AHSERL2: O acetylhomoserine  thiol  lyase | Hydrogen sulfide + O Acetyl L homoserine -> Acetate + H+ + L-Homocysteine | cytosol | 2.5.1.49 | - | -
AHCi: Adenosylhomocysteinase | S-Adenosyl-L-homocysteine + H2O <-> Adenosine + L-Homocysteine | cytosol | 3.3.1.1 | WP_027177311.1 | -
CYSTS: Cystathionine beta synthase | L-Homocysteine + L-Serine -> L-Cystathionine + H2O | cytosol | 4.2.1.22 | WP_015334915.1 | -
CYSTL: Cystathionine b-lyase | L-Cystathionine + H2O -> L-Homocysteine + Ammonium + Pyruvate | cytosol | 4.4.1.8 | WP_015334995.1 | -
METS: Methionine synthase | 5-Methyltetrahydrofolate + L-Homocysteine -> H+ + L-Methionine + 5,6,7,8-Tetrahydrofolate | cytosol | 2.1.1.13 | WP_015334991.1 or WP_015335786.1 | -
METAT: Methionine adenosyltransferase | ATP + H2O + L-Methionine -> S-Adenosyl-L-methionine + Phosphate + Diphosphate | cytosol | 2.5.1.6 | WP_015337763.1 | -
CYTOM: Cytosine 5 methyltransferase | S-Adenosyl-L-methionine + Cytosine <-> S-Adenosyl-L-homocysteine + H+ + 5-Methylcytosine | cytosol | 2.1.1.37 | - | -
AHCYSNS: S-adenosylhomocysteine nucleosidase | S-Adenosyl-L-homocysteine + H2O -> Adenine + S-Ribosyl-L-homocysteine | cytosol | 3.2.2.9 | WP_015334796.1 or WP_015335697.1 | -
RHCCE: S-ribosylhomocysteine cleavage enzyme | S-Ribosyl-L-homocysteine -> 4,5-dihydroxy-2,3-pentanedione + L-Homocysteine | cytosol | 4.4.1.21 | WP_015335696.1 | -
DHPTDCs2: 4,5-dihydroxy-2,3-pentanedione cyclization (spontaneous) | 4,5-dihydroxy-2,3-pentanedione -> (2R,4S)-2-methyl-2,4-dihydroxydihydrofuran-3-one | cytosol | - | none (spontaneous) | -
MTHTHFSs: (2R,4S)-2-methyl-2,3,3,4-tetrahydroxytetrahydrofuran synthesis (spontaneous) | H2O + (2R,4S)-2-methyl-2,4-dihydroxydihydrofuran-3-one -> (2R,4S)-2-methyl-2,3,3,4-tetrahydroxytetrahydrofuran | cytosol | - | none (spontaneous) | -
METS_1: METS | 5-Methyltetrahydrofolate + L-Homocysteine -> L-Methionine + 5,6,7,8-Tetrahydrofolate | cytosol | 2.1.1.13 | WP_015334991.1 | -
METOX1s: Methionine oxidation (spontaneous) | Hydrogen peroxide + L-Methionine -> H2O + L-Methionine Sulfoxide | cytosol | - | none (spontaneous) | -
METSOXR1: L-methionine-S-oxide reductase | L-Methionine Sulfoxide + Reduced thioredoxin -> H2O + L-Methionine + Oxidized thioredoxin | cytosol | 1.8.4.14 | WP_015338062.1 | -
METOX2s: Methionine oxidation 2 (spontaneous) | Hydrogen peroxide + L-Methionine -> H2O + L-methionine-R-sulfoxide | cytosol | - | none (spontaneous) | -
METSOXR2: L-methionine-R-sulfoxide reductase | L-methionine-R-sulfoxide + Reduced thioredoxin -> H2O + L-Methionine + Oxidized thioredoxin | cytosol | 1.8.4.14 | WP_015338062.1 | -

Genes: WP_027177311.1, WP_015334796.1, WP_015335697.1, WP_015334995.1, WP_015334915.1, WP_015337013.1, WP_015337763.1, WP_015334991.1, WP_015335786.1, WP_015338062.1, WP_015335696.1